# Valine, leucine and isoleucine biosynthesis - Nocardioides piscis
KEGG pathway npi00290
Organism: Nocardioides piscis (Prokaryotes > Bacteria > Actinomycetota > Nocardioides)
Genes are placed on KEGG's reference pathway by orthology. The organism may not use every step.
Class: Metabolism > Amino acid metabolism

## Valine/isoleucine biosynthesis, pyruvate => valine / 2-oxobutanoate => isoleucine (module M00019, complete in this genome)
Step 1: Pyruvate => (S)-2-Acetolactate. (S)-2-Acetolactate + CO2 <=> 2 Pyruvate (R00226, EC 2.2.1.6). Catalysed by acetolactate synthase I/II/III large subunit: G7071_18005; acetolactate synthase I/III small subunit: ilvN (G7071_18000).
Step 2: (S)-2-Acetolactate <=> 3-Hydroxy-3-methyl-2-oxobutanoic acid (R05071, EC 1.1.1.86). Catalysed by ketol-acid reductoisomerase: ilvC (G7071_17995).
Step 3: 3-Hydroxy-3-methyl-2-oxobutanoic acid <=> (R)-2,3-Dihydroxy-3-methylbutanoate. (R)-2,3-Dihydroxy-3-methylbutanoate + NADP+ <=> 3-Hydroxy-3-methyl-2-oxobutanoic acid + NADPH + H+ (R04440, EC 1.1.1.86). Catalysed by ketol-acid reductoisomerase: ilvC.
- Alternative to steps 2-3: (S)-2-Acetolactate => (R)-2,3-Dihydroxy-3-methylbutanoate. (R)-2,3-Dihydroxy-3-methylbutanoate + NADP+ <=> (S)-2-Acetolactate + NADPH + H+ (R04439, EC 1.1.1.86). Catalysed by ketol-acid reductoisomerase: ilvC.
Step 4: (R)-2,3-Dihydroxy-3-methylbutanoate => 3-Methyl-2-oxobutanoic acid. (R)-2,3-Dihydroxy-3-methylbutanoate <=> 3-Methyl-2-oxobutanoic acid + H2O (R04441, EC 4.2.1.9). Catalysed by dihydroxy-acid dehydratase: ilvD (G7071_18025).
Step 5: 3-Methyl-2-oxobutanoic acid => L-Valine. L-Valine + 2-Oxoglutarate <=> 3-Methyl-2-oxobutanoic acid + L-Glutamate (R01214, EC 2.6.1.42). Catalysed by branched-chain amino acid aminotransferase: G7071_13375, G7071_17930.
Step 6: New starting compound: 2-Oxobutanoate => (S)-2-Aceto-2-hydroxybutanoate. Pyruvate + 2-Oxobutanoate <=> (S)-2-Aceto-2-hydroxybutanoate + CO2 (R08648, EC 2.2.1.6). Catalysed by acetolactate synthase I/II/III large subunit: G7071_18005; acetolactate synthase I/III small subunit: ilvN.
Step 7: (S)-2-Aceto-2-hydroxybutanoate <=> (R)-3-Hydroxy-3-methyl-2-oxopentanoate (R05069, EC 1.1.1.86). Catalysed by ketol-acid reductoisomerase: ilvC.
Step 8: (R)-3-Hydroxy-3-methyl-2-oxopentanoate <=> (R)-2,3-Dihydroxy-3-methylpentanoate. (R)-2,3-Dihydroxy-3-methylpentanoate + NADP+ <=> (R)-3-Hydroxy-3-methyl-2-oxopentanoate + NADPH + H+ (R05068, EC 1.1.1.86). Catalysed by ketol-acid reductoisomerase: ilvC.
Step 9: (R)-2,3-Dihydroxy-3-methylpentanoate => (S)-3-Methyl-2-oxopentanoic acid. (R)-2,3-Dihydroxy-3-methylpentanoate <=> (S)-3-Methyl-2-oxopentanoic acid + H2O (R05070, EC 4.2.1.9). Catalysed by dihydroxy-acid dehydratase: ilvD.
Step 10: (S)-3-Methyl-2-oxopentanoic acid => L-Isoleucine. L-Isoleucine + 2-Oxoglutarate <=> (S)-3-Methyl-2-oxopentanoic acid + L-Glutamate (R02199, EC 2.6.1.42). Catalysed by branched-chain amino acid aminotransferase: G7071_13375, G7071_17930.

## Leucine biosynthesis, 2-oxoisovalerate => 2-oxoisocaproate (module M00432, partly present)
Step 1: 3-Methyl-2-oxobutanoic acid + Acetyl-CoA => alpha-Isopropylmalate. alpha-Isopropylmalate + CoA <=> Acetyl-CoA + 3-Methyl-2-oxobutanoic acid + H2O (R01213, EC 2.3.3.13). Catalysed by 2-isopropylmalate synthase: leuA (G7071_11795), G7071_17910.
Step 2: alpha-Isopropylmalate <=> (2R,3S)-3-Isopropylmalate. alpha-Isopropylmalate <=> 2-Isopropylmaleate + H2O (R03968, EC 4.2.1.33). Catalysed by 3-isopropylmalate/(R)-2-methylmalate dehydratase small subunit: leuD (G7071_17790). Then: (2R,3S)-3-Isopropylmalate <=> 2-Isopropylmaleate + H2O (R04001, EC 4.2.1.33). Catalysed by 3-isopropylmalate/(R)-2-methylmalate dehydratase small subunit: leuD.
Step 3: (2R,3S)-3-Isopropylmalate => 4-Methyl-2-oxopentanoate. (2R,3S)-3-Isopropylmalate + NAD+ <=> (2S)-2-Isopropyl-3-oxosuccinate + NADH + H+ (R04426, EC 1.1.1.85). Catalysed by 3-isopropylmalate dehydrogenase: G7071_17935. Then: 4-Methyl-2-oxopentanoate + CO2 <=> (2S)-2-Isopropyl-3-oxosuccinate (R01652). Non-enzymatic.

## Further reactions
- L-Threonine => 2-Oxobutanoate. L-Threonine <=> 2-Oxobutanoate + Ammonia (R00996, EC 4.3.1.19). Catalysed by threonine dehydratase: G7071_00985.
- (R)-2-Methylmalate => 2-Methylmaleate. (R)-2-Methylmalate <=> 2-Methylmaleate + H2O (R03896, EC 4.2.1.35). Catalysed by 3-isopropylmalate/(R)-2-methylmalate dehydratase small subunit: leuD.
- 2-Methylmaleate => D-erythro-3-Methylmalate. 2-Methylmaleate + H2O <=> D-erythro-3-Methylmalate (R03898, EC 4.2.1.35). Catalysed by 3-isopropylmalate/(R)-2-methylmalate dehydratase small subunit: leuD.
- D-erythro-3-Methylmalate => 2-Oxobutanoate. 2-Oxobutanoate + CO2 + NADH + H+ <=> D-erythro-3-Methylmalate + NAD+ (R00994, EC 1.1.1.85). Catalysed by 3-isopropylmalate dehydrogenase: G7071_17935.
- 3-Methyl-2-oxobutanoic acid <=> L-Valine. L-Valine + Pyruvate <=> 3-Methyl-2-oxobutanoic acid + L-Alanine (R01215, EC 2.6.1.66). Catalysed by alanine-synthesizing transaminase: G7071_05270.
- L-Leucine <=> 4-Methyl-2-oxopentanoate. L-Leucine + 2-Oxoglutarate <=> 4-Methyl-2-oxopentanoate + L-Glutamate (R01090, EC 2.6.1.42). Catalysed by branched-chain amino acid aminotransferase: G7071_13375, G7071_17930.

## Modules complete in this genome
- Valine/isoleucine biosynthesis, pyruvate => valine / 2-oxobutanoate => isoleucine (M00019)
- Isoleucine biosynthesis, threonine => 2-oxobutanoate => isoleucine (M00570)
